Pathway: Other types of O-glycan biosynthesis - Corynebacterium lujinxingii
KEGG pathway cluj00514
Organism: Corynebacterium lujinxingii (Prokaryotes > Bacteria > Actinomycetota > Corynebacterium)
Projected from a reference pathway through KEGG orthologs, so not all of it need apply to this organism.
Class: Metabolism > Glycan biosynthesis and metabolism

O-linked glycosylation is the attachment of monosaccharides to the hydroxyl groups of amino acids, mostly serine and threonine, and is found in eukaryotes, archaea and bacteria. O-glycans exhibit diverse types of modifications where the innermost monosaccharide is N-acetylgalactosamine (map00512), mannose in mammals (map00515), and others (this map) including N-acetylglucosamine, fucose, glucose, galactose, mannose in yeast and arabinose in plants.

## Reactions
* Dolichyl phosphate D-mannose + [Protein]-L-serine <=> Dolichyl phosphate + G13027 (R07620, EC 2.4.1.109). Catalysed by dolichyl-phosphate-mannose-protein mannosyltransferase: IAU68_03255.
